Pathway: Ascorbate and aldarate metabolism - Pseudoalteromonas espejiana
KEGG pathway pea00053
Organism: Pseudoalteromonas espejiana (Prokaryotes > Bacteria > other Gammaproteobacteria > Pseudoalteromonas)
Projected from a reference pathway through KEGG orthologs, so not all of it need apply to this organism.
Class: Metabolism > Carbohydrate metabolism

## Reactions
* UDP-glucose => UDP-glucuronate. UDP-glucose + H2O + 2 NAD+ <=> UDP-glucuronate + 2 NADH + 2 H+ (R00286, EC 1.1.1.22). Catalysed by UDPglucose 6-dehydrogenase: ugd (PESP_a0513).
* L-Gulonate <=> L-Gulono-1,4-lactone. L-Gulono-1,4-lactone + H2O <=> L-Gulonate (R02933, EC 3.1.1.17). Catalysed by gluconolactonase: gnl (PESP_a2205).
